A KEGG organism pathway
Organism: Corynebacterium efficiens (Prokaryotes > Bacteria > Actinomycetota > Corynebacterium)
Derived from the reference map by orthology, which does not show that the pathway is active here.

Interactions and regulation (reference wiring, genes placed by orthology):
- Key: -> activation, -| inhibition, => induced expression, =| repressed expression, --- binding, -+- dissociation, ..> indirect effect, -/- lost interaction, ... state change.
- ptsI -> CE1830 [ptsH] (phosphorylation)
- CE1830 [ptsH] -> ptsM (phosphorylation)
- ptsM is linked to Arbutin 6-phosphate/Salicin 6-phosphate (relation type not given)
- CE1830 [ptsH] -> CE1829 [fruA] (phosphorylation)
- CE1828 [fruK] is linked to beta-D-Fructose 1,6-bisphosphate (relation type not given)
- Arbutin/Salicin is linked to ptsM (relation type not given)

Genes:
- ptsI (CE1826): PTS enzyme I [K08483; EC 2.7.3.9]
- CE1830: putative PTS phosphohistidine-containing protein [K02784]
- ptsM (CE1458): PTS glucose-specific IIABC [K02757; EC 2.7.1.-]
- CE1829: putative PTS fructose-specific enzyme IIABC component [K02770; EC 2.7.1.202]
- CE1828: putative 1-phosphofructokinase [K00882; EC 2.7.1.56]

The pathway described above: Phosphotransferase system (PTS) - Corynebacterium efficiens
KEGG pathway cef02060
Class: Environmental Information Processing > Membrane transport

The phosphoenolpyruvate (PEP)-dependent phosphotransferase system (PTS) is a major mechanism used by bacteria for uptake of carbohydrates, particularly hexoses, hexitols, and disaccharides, where the source of energy is from PEP. The PTS consists of two general components, enzyme I (EI) and histidine phosphocarrier protein (HPr), and of membrane-bound sugar specific permeases (enzymes II). Each enzyme II (EII) complex consists of one or two hydrophobic integral membrane domains (domains C and D) and two hydrophilic domains (domains A and B). EII complexes may exist as distinct proteins or as a single multidomain protein. The PTS catalyzes the uptake of carbohydrates and their conversion into their respective phosphoesters during transport. There are four successive phosphoryl transfers in the PTS. Initial autophosphorylation of EI, using PEP as a substrate, is followed by transfer of the phosphoryl group from EI to HPr. EIIA catalyzes the self-phosphoryl transfer from HPr after which the phosphoryl group is transferred to histidine or cysteine residues of EIIB. The sugar is transported through the membrane-bound EIIC and is phosphorylated by the appropriate sugar-specific EIIB.
